Lysine biosynthesis - Aeromonas caviae
KEGG pathway acav00300
Organism: Aeromonas caviae (Prokaryotes > Bacteria > other Gammaproteobacteria > Aeromonas)
Genes are placed on KEGG's reference pathway by orthology. The organism may not use every step.
Only part of this genome's gene assignments is listed here.
Class: Metabolism > Amino acid metabolism

## Lysine biosynthesis, succinyl-DAP pathway, aspartate => lysine (module M00016, complete in this genome)
1) L-Aspartate => 4-Phospho-L-aspartate. ATP + L-Aspartate <=> ADP + 4-Phospho-L-aspartate (R00480, EC 2.7.2.4). Catalysed by bifunctional aspartokinase / homoserine dehydrogenase 1: VI35_14605; bifunctional aspartokinase / homoserine dehydrogenase 2: VI35_02950.
2) 4-Phospho-L-aspartate => L-Aspartate 4-semialdehyde. L-Aspartate 4-semialdehyde + Orthophosphate + NADP+ <=> 4-Phospho-L-aspartate + NADPH + H+ (R02291, EC 1.2.1.11). Catalysed by aspartate-semialdehyde dehydrogenase: asd (VI35_09565), VI35_12800.
3) L-Aspartate 4-semialdehyde => (2S,4S)-4-Hydroxy-2,3,4,5-tetrahydrodipicolinate. L-Aspartate 4-semialdehyde + Pyruvate <=> (2S,4S)-4-Hydroxy-2,3,4,5-tetrahydrodipicolinate + H2O (R10147, EC 4.3.3.7). Catalysed by 4-hydroxy-tetrahydrodipicolinate synthase: VI35_02700.
4) (2S,4S)-4-Hydroxy-2,3,4,5-tetrahydrodipicolinate => 2,3,4,5-Tetrahydrodipicolinate. 2,3,4,5-Tetrahydrodipicolinate + NAD+ + H2O <=> (2S,4S)-4-Hydroxy-2,3,4,5-tetrahydrodipicolinate + NADH + H+ (R04198, EC 1.17.1.8). Catalysed by 4-hydroxy-tetrahydrodipicolinate reductase: VI35_13120. Alternatively: 2,3,4,5-Tetrahydrodipicolinate + NADP+ + H2O <=> (2S,4S)-4-Hydroxy-2,3,4,5-tetrahydrodipicolinate + NADPH + H+ (R04199, EC 1.17.1.8). Catalysed by 4-hydroxy-tetrahydrodipicolinate reductase: VI35_13120.
5) 2,3,4,5-Tetrahydrodipicolinate => N-Succinyl-2-L-amino-6-oxoheptanedioate. Succinyl-CoA + 2,3,4,5-Tetrahydrodipicolinate + H2O <=> CoA + N-Succinyl-2-L-amino-6-oxoheptanedioate (R04365, EC 2.3.1.117). Catalysed by 2,3,4,5-tetrahydropyridine-2,6-dicarboxylate N-succinyltransferase: dapD (VI35_15560).
6) N-Succinyl-2-L-amino-6-oxoheptanedioate <=> N-Succinyl-LL-2,6-diaminoheptanedioate. N-Succinyl-LL-2,6-diaminoheptanedioate + 2-Oxoglutarate <=> N-Succinyl-2-L-amino-6-oxoheptanedioate + L-Glutamate (R04475, EC 2.6.1.17). Catalysed by acetylornithine/N-succinyldiaminopimelate aminotransferase: VI35_05430.
7) N-Succinyl-LL-2,6-diaminoheptanedioate => LL-2,6-Diaminoheptanedioate. N-Succinyl-LL-2,6-diaminoheptanedioate + H2O <=> Succinate + LL-2,6-Diaminoheptanedioate (R02734, EC 3.5.1.18). Catalysed by succinyl-diaminopimelate desuccinylase: dapE (VI35_06295).
8) LL-2,6-Diaminoheptanedioate <=> meso-2,6-Diaminoheptanedioate (R02735, EC 5.1.1.7). Catalysed by diaminopimelate epimerase: VI35_19075.
9) meso-2,6-Diaminoheptanedioate => L-Lysine. meso-2,6-Diaminoheptanedioate <=> L-Lysine + CO2 (R00451, EC 4.1.1.20). Catalysed by diaminopimelate decarboxylase: lysA (VI35_19080).

## Further reactions
  2-Oxoadipate <=> L-2-Aminoadipate. L-2-Aminoadipate + 2-Oxoglutarate <=> 2-Oxoadipate + L-Glutamate (R01939, EC 2.6.1.39). Catalysed by 2-aminoadipate transaminase: VI35_04100.
  meso-2,6-Diaminoheptanedioate => UDP-N-acetylmuramoyl-L-alanyl-gamma-D-glutamyl-meso-2,6-diaminopimelate. ATP + UDP-N-acetylmuramoyl-L-alanyl-D-glutamate + meso-2,6-Diaminoheptanedioate <=> ADP + Orthophosphate + UDP-N-acetylmuramoyl-L-alanyl-gamma-D-glutamyl-meso-2,6-diaminopimelate (R02788, EC 6.3.2.13). Catalysed by UDP-N-acetylmuramoyl-L-alanyl-D-glutamate--2,6-diaminopimelate ligase: VI35_02225.
  UDP-N-acetylmuramoyl-L-alanyl-gamma-D-glutamyl-meso-2,6-diaminopimelate => UDP-N-acetylmuramoyl-L-alanyl-D-glutamyl-6-carboxy-L-lysyl-D-alanyl-D-alanine. ATP + UDP-N-acetylmuramoyl-L-alanyl-gamma-D-glutamyl-meso-2,6-diaminopimelate + D-Alanyl-D-alanine <=> ADP + Orthophosphate + UDP-N-acetylmuramoyl-L-alanyl-D-glutamyl-6-carboxy-L-lysyl-D-alanyl-D-alanine (R04617, EC 6.3.2.10). Catalysed by UDP-N-acetylmuramoyl-tripeptide--D-alanyl-D-alanine ligase: VI35_02230.
  L-Homoserine <=> L-Aspartate 4-semialdehyde. L-Homoserine + NAD+ <=> L-Aspartate 4-semialdehyde + NADH + H+ (R01773, EC 1.1.1.3). Catalysed by bifunctional aspartokinase / homoserine dehydrogenase 1: VI35_14605; bifunctional aspartokinase / homoserine dehydrogenase 2: VI35_02950.
  L-Homoserine <=> L-Aspartate 4-semialdehyde. L-Homoserine + NADP+ <=> L-Aspartate 4-semialdehyde + NADPH + H+ (R01775, EC 1.1.1.3). Catalysed by bifunctional aspartokinase / homoserine dehydrogenase 1: VI35_14605; bifunctional aspartokinase / homoserine dehydrogenase 2: VI35_02950.

## Modules complete in this genome
  Lysine biosynthesis, succinyl-DAP pathway, aspartate => lysine (M00016)
